Organism: Physcomitrium patens
Source: MapMan bin assignment (MapMan store resource 542)

Genes assigned to this bin (1):
- pp3c18_14790v3.1

MapMan bin: Protein biosynthesis > ribosome biogenesis > large ribosomal subunit (LSU) > LSU processome > pre-60S ribosomal subunit nuclear assembly > PES-BOP1-WDR12 (PeBoW) complex > component BOP1
Identifier: 17.1.2.2.1.10.2
Parent bin: Protein biosynthesis > ribosome biogenesis > large ribosomal subunit (LSU) > LSU processome > pre-60S ribosomal subunit nuclear assembly > PES-BOP1-WDR12 (PeBoW) complex
